One subsystem of ecHumanGEM_batch (ecModels, model), a genome-scale metabolic model of Homo sapiens: 606 reactions and 144 genes (part 2 of 2).

reaction | equation | compartment | EC | gene rule | PMID
(No1) | 9.6117e-07 prot_P15309 [cytosol] + pmet_HMR_4450 [extracellular] -> guanosine [extracellular] + Pi [extracellular] | several | - | ACP3 | -
(No2) | 9.6117e-07 prot_P49902 [cytosol] + pmet_HMR_4450 [extracellular] -> guanosine [extracellular] + Pi [extracellular] | several | - | NT5C2 | -
(No3) | 9.6117e-07 prot_Q9BXI3 [cytosol] + pmet_HMR_4450 [extracellular] -> guanosine [extracellular] + Pi [extracellular] | several | - | NT5C1A | -
(No4) | 9.6117e-07 prot_Q9H0P0 [cytosol] + pmet_HMR_4450 [extracellular] -> guanosine [extracellular] + Pi [extracellular] | several | - | NT5C3A | -
(No5) | 2.8607e-07 prot_Q8TCD5 [cytosol] + pmet_HMR_4450 [extracellular] -> guanosine [extracellular] + Pi [extracellular] | several | - | NT5C | -
(No6) | 9.6117e-07 prot_P21589 [cytosol] + pmet_HMR_4450 [extracellular] -> guanosine [extracellular] + Pi [extracellular] | several | - | NT5E | -
(No7) | 9.6117e-07 prot_Q969T7 [cytosol] + pmet_HMR_4450 [extracellular] -> guanosine [extracellular] + Pi [extracellular] | several | - | NT5C3B | -
(No8) | 2.8607e-07 prot_Q9NYW8 [cytosol] + pmet_HMR_4450 [extracellular] -> guanosine [extracellular] + Pi [extracellular] | several | - | RBAK | -
(No9) | 9.6117e-07 prot_Q96P26 [cytosol] + pmet_HMR_4450 [extracellular] -> guanosine [extracellular] + Pi [extracellular] | several | - | NT5C1B | -
(No10) | 2.8607e-07 prot_Q9NPB1 [cytosol] + pmet_HMR_4450 [extracellular] -> guanosine [extracellular] + Pi [extracellular] | several | - | NT5M | -
(No2) | 2.6787e-06 prot_P49961 [cytosol] + pmet_HMR_4134 [extracellular] -> GMP [extracellular] + H+ [extracellular] + Pi [extracellular] | several | - | ENTPD1 | -
(No3) | 2.6787e-06 prot_O75355 [cytosol] + pmet_HMR_4134 [extracellular] -> GMP [extracellular] + H+ [extracellular] + Pi [extracellular] | several | - | ENTPD3 | -
(No4) | 0.030864 prot_Q8WVQ1 [cytosol] + pmet_HMR_4134 [extracellular] -> GMP [extracellular] + H+ [extracellular] + Pi [extracellular] | several | - | CANT1 | -
(No5) | 0.030864 prot_O75356 [cytosol] + pmet_HMR_4134 [extracellular] -> GMP [extracellular] + H+ [extracellular] + Pi [extracellular] | several | - | ENTPD5 | -
(No6) | 2.6787e-06 prot_Q5MY95 [cytosol] + pmet_HMR_4134 [extracellular] -> GMP [extracellular] + H+ [extracellular] + Pi [extracellular] | several | - | ENTPD8 | -
(No7) | 0.030864 prot_Q9Y227 [cytosol] + pmet_HMR_4134 [extracellular] -> GMP [extracellular] + H+ [extracellular] + Pi [extracellular] | several | - | ENTPD4 | -
(No8) | 0.030864 prot_O75354 [cytosol] + pmet_HMR_4134 [extracellular] -> GMP [extracellular] + H+ [extracellular] + Pi [extracellular] | several | - | ENTPD6 | -
(No1) | ADP [mitochondria] + GDP [mitochondria] + 2.1368e-06 prot_Q16774 [cytosol] -> ATP [mitochondria] + GMP [mitochondria] | several | - | GUK1 | -
HMR_4451 | ADP + GMP + H+ -> ATP + guanosine | mitochondria | 2.7.1.73 | - | -
(reversible) (No1) | ATP [mitochondria] + GMP [mitochondria] + 2.1368e-06 prot_Q16774 [cytosol] -> ADP [mitochondria] + GDP [mitochondria] | several | - | GUK1 | -
(No1) | GTP + H2O + 0.03655 prot_Q9BY32 -> GMP + H+ + PPi | cytosol | - | ITPA | -
(arm) | GDP + H+ + PEP -> pmet_HMR_4171 | cytosol | - | PKM or PKLR | -
(No1) | 2.3501e-07 prot_P14618 + pmet_HMR_4171 -> GTP + pyruvate | cytosol | - | PKM | -
(No2) | 2.3501e-07 prot_P30613 + pmet_HMR_4171 -> GTP + pyruvate | cytosol | - | PKLR | -
(arm) | H2O + ITP -> pmet_HMR_4290 | extracellular | - | ENTPD1 or ENTPD3 or ENTPD8 | -
(No1) | 2.638e-06 prot_P49961 [cytosol] + pmet_HMR_4290 [extracellular] -> H+ [extracellular] + IDP [extracellular] + Pi [extracellular] | several | - | ENTPD1 | -
(No2) | 2.638e-06 prot_O75355 [cytosol] + pmet_HMR_4290 [extracellular] -> H+ [extracellular] + IDP [extracellular] + Pi [extracellular] | several | - | ENTPD3 | -
(No3) | 2.638e-06 prot_Q5MY95 [cytosol] + pmet_HMR_4290 [extracellular] -> H+ [extracellular] + IDP [extracellular] + Pi [extracellular] | several | - | ENTPD8 | -
(arm) | ATP + thioredoxin -> pmet_HMR_4611 | cytosol | - | (RRM2B and TXN2 and RRM1 and RRM2) or (RRM2B and TXN and RRM1 and RRM2) | -
(No1) | pmet_HMR_4611 + 0.00095785 prot_P23921 + 0.00095785 prot_P31350 + 0.00095785 prot_Q7LG56 + 0.00095785 prot_Q99757 -> dATP + H2O + oxidized thioredoxin | cytosol | - | RRM2B and TXN2 and RRM1 and RRM2 | -
(arm) | dATP + glucose -> pmet_HMR_4487 | cytosol | - | HKDC1 or HK1 or HK2 or HK3 | -
(No1) | 2.7503e-06 prot_Q2TB90 + pmet_HMR_4487 -> dADP + glucose-6-phosphate + H+ | cytosol | - | HKDC1 | -
(arm) | dADP + H+ + PEP -> pmet_HMR_4421 | cytosol | - | PKM or PKLR | -
(No1) | 2.3501e-07 prot_P14618 + pmet_HMR_4421 -> dATP + pyruvate | cytosol | - | PKM | -
(arm) | dATP + fructose -> pmet_HMR_4489 | cytosol | - | HKDC1 or HK1 or HK2 or HK3 | -
(No1) | 2.7503e-06 prot_Q2TB90 + pmet_HMR_4489 -> dADP + fructose-6-phosphate + H+ | cytosol | - | HKDC1 | -
(arm) | ADP + dADP -> pmet_HMR_4480 | cytosol | - | AK2 or ACADVL or AK6 or ACOX3 or AK1 or ACADM or AK7 or AK3 or ACAD8 or AK5 or AK9 or AK4 or AK8 or ACAD9 | -
(No1) | 3.5476e-07 prot_P54819 + pmet_HMR_4480 -> ATP + dAMP | cytosol | - | AK2 | -
(arm) | dAMP + H2O -> pmet_HMR_4632 | cytosol | - | ACP3 or NT5C2 or NT5C1A or NT5C3A or NT5C or NT5E or NT5C3B or RBAK or NT5C1B or NT5M or NT5C1B-RDH14 | -
(No1) | 9.6117e-07 prot_P15309 + pmet_HMR_4632 -> deoxyadenosine + Pi | cytosol | - | ACP3 | -
(No2) | 9.6117e-07 prot_P49902 + pmet_HMR_4632 -> deoxyadenosine + Pi | cytosol | - | NT5C2 | -
(No3) | 9.6117e-07 prot_Q9BXI3 + pmet_HMR_4632 -> deoxyadenosine + Pi | cytosol | - | NT5C1A | -
(No4) | 9.6117e-07 prot_Q9H0P0 + pmet_HMR_4632 -> deoxyadenosine + Pi | cytosol | - | NT5C3A | -
(No5) | 2.8607e-07 prot_Q8TCD5 + pmet_HMR_4632 -> deoxyadenosine + Pi | cytosol | - | NT5C | -
(No6) | 9.6117e-07 prot_P21589 + pmet_HMR_4632 -> deoxyadenosine + Pi | cytosol | - | NT5E | -
(No7) | 9.6117e-07 prot_Q969T7 + pmet_HMR_4632 -> deoxyadenosine + Pi | cytosol | - | NT5C3B | -
(No8) | 2.8607e-07 prot_Q9NYW8 + pmet_HMR_4632 -> deoxyadenosine + Pi | cytosol | - | RBAK | -
(No9) | 9.6117e-07 prot_Q96P26 + pmet_HMR_4632 -> deoxyadenosine + Pi | cytosol | - | NT5C1B | -
(No10) | 2.8607e-07 prot_Q9NPB1 + pmet_HMR_4632 -> deoxyadenosine + Pi | cytosol | - | NT5M | -
(reversible) (arm) | ATP + dAMP -> pmet_HMR_4480_REV | cytosol | - | AK2 or ACADVL or AK6 or ACOX3 or AK1 or ACADM or AK7 or AK3 or ACAD8 or AK5 or AK9 or AK4 or AK8 or ACAD9 | -
(reversible) (No1) | 3.1584e-07 prot_P54819 + pmet_HMR_4480_REV -> ADP + dADP | cytosol | - | AK2 | -
(reversible) (arm) | ATP + dADP -> pmet_HMR_4044_REV | cytosol | - | NME1-NME2 or NME3 or NME4 or NME5 or NME7 or NME6 or NME1 or NME2 | -
(reversible) (No1) | 3.1584e-07 prot_Q13232 + pmet_HMR_4044_REV -> ADP + dATP | cytosol | - | NME3 | -
(arm) | dATP + mannose -> pmet_HMR_4493 | cytosol | - | HKDC1 or HK1 or HK2 or HK3 | -
(No1) | 2.7503e-06 prot_Q2TB90 + pmet_HMR_4493 -> dADP + H+ + mannose-6-phosphate | cytosol | - | HKDC1 | -
(No2) | 2.7503e-06 prot_P19367 + pmet_HMR_4493 -> dADP + H+ + mannose-6-phosphate | cytosol | - | HK1 | -
(No3) | 2.7503e-06 prot_P52789 + pmet_HMR_4493 -> dADP + H+ + mannose-6-phosphate | cytosol | - | HK2 | -
(No4) | 2.7503e-06 prot_P52790 + pmet_HMR_4493 -> dADP + H+ + mannose-6-phosphate | cytosol | - | HK3 | -
(arm) | dATP + glucosamine -> pmet_HMR_4496 | cytosol | - | HKDC1 or HK1 or HK2 or HK3 | -
(No1) | 2.7503e-06 prot_Q2TB90 + pmet_HMR_4496 -> dADP + glucosamine-6-phosphate + H+ | cytosol | - | HKDC1 | -
(No2) | 2.7503e-06 prot_P19367 + pmet_HMR_4496 -> dADP + glucosamine-6-phosphate + H+ | cytosol | - | HK1 | -
(No3) | 2.7503e-06 prot_P52789 + pmet_HMR_4496 -> dADP + glucosamine-6-phosphate + H+ | cytosol | - | HK2 | -
(No4) | 2.7503e-06 prot_P52790 + pmet_HMR_4496 -> dADP + glucosamine-6-phosphate + H+ | cytosol | - | HK3 | -
(arm) | ADP + dATP -> pmet_HMR_4044 | cytosol | - | NME1-NME2 or NME3 or NME4 or NME5 or NME7 or NME6 or NME1 or NME2 | -
(No1) | 3.5476e-07 prot_Q13232 + pmet_HMR_4044 -> ATP + dADP | cytosol | - | NME3 | -
(No2) | 3.5476e-07 prot_O00746 + pmet_HMR_4044 -> ATP + dADP | cytosol | - | NME4 | -
(No3) | 1.055e-07 prot_P56597 + pmet_HMR_4044 -> ATP + dADP | cytosol | - | NME5 | -
(No4) | 3.5476e-07 prot_Q9Y5B8 + pmet_HMR_4044 -> ATP + dADP | cytosol | - | NME7 | -
(No5) | 3.5476e-07 prot_O75414 + pmet_HMR_4044 -> ATP + dADP | cytosol | - | NME6 | -
(No6) | 3.5476e-07 prot_P15531 + pmet_HMR_4044 -> ATP + dADP | cytosol | - | NME1 | -
(No7) | 1.055e-07 prot_P22392 + pmet_HMR_4044 -> ATP + dADP | cytosol | - | NME2 | -
(reversible) (No2) | 3.1584e-07 prot_O00746 + pmet_HMR_4044_REV -> ADP + dATP | cytosol | - | NME4 | -
(reversible) (No3) | 3.1584e-07 prot_P56597 + pmet_HMR_4044_REV -> ADP + dATP | cytosol | - | NME5 | -
(reversible) (No4) | 3.1584e-07 prot_Q9Y5B8 + pmet_HMR_4044_REV -> ADP + dATP | cytosol | - | NME7 | -
(reversible) (No5) | 3.1584e-07 prot_O75414 + pmet_HMR_4044_REV -> ADP + dATP | cytosol | - | NME6 | -
(reversible) (No6) | 3.1584e-07 prot_P15531 + pmet_HMR_4044_REV -> ADP + dATP | cytosol | - | NME1 | -
(reversible) (No7) | 3.1584e-07 prot_P22392 + pmet_HMR_4044_REV -> ADP + dATP | cytosol | - | NME2 | -
(reversible) (No2) | 6.825e-06 prot_P49748 + pmet_HMR_4480_REV -> ADP + dADP | cytosol | - | ACADVL | -
(reversible) (No3) | 3.1584e-07 prot_Q9Y3D8 + pmet_HMR_4480_REV -> ADP + dADP | cytosol | - | AK6 | -
(reversible) (No4) | 8.0051e-05 prot_O15254 + pmet_HMR_4480_REV -> ADP + dADP | cytosol | - | ACOX3 | -
(reversible) (No5) | 3.1584e-07 prot_P00568 + pmet_HMR_4480_REV -> ADP + dADP | cytosol | - | AK1 | -
(reversible) (No6) | 1.4468e-05 prot_P11310 + pmet_HMR_4480_REV -> ADP + dADP | cytosol | - | ACADM | -
(reversible) (No7) | 3.1584e-07 prot_Q96M32 + pmet_HMR_4480_REV -> ADP + dADP | cytosol | - | AK7 | -
(reversible) (No8) | 3.1584e-07 prot_Q9UIJ7 + pmet_HMR_4480_REV -> ADP + dADP | cytosol | - | AK3 | -
(reversible) (No9) | 2.8637e-08 prot_Q9UKU7 + pmet_HMR_4480_REV -> ADP + dADP | cytosol | - | ACAD8 | -
(reversible) (No10) | 3.1584e-07 prot_Q9Y6K8 + pmet_HMR_4480_REV -> ADP + dADP | cytosol | - | AK5 | -
(reversible) (No11) | 3.1584e-07 prot_Q5TCS8 + pmet_HMR_4480_REV -> ADP + dADP | cytosol | - | AK9 | -
(reversible) (No12) | 3.1584e-07 prot_P27144 + pmet_HMR_4480_REV -> ADP + dADP | cytosol | - | AK4 | -
(reversible) (No13) | 3.1584e-07 prot_Q96MA6 + pmet_HMR_4480_REV -> ADP + dADP | cytosol | - | AK8 | -
(reversible) (No14) | 2.8637e-08 prot_Q9H845 + pmet_HMR_4480_REV -> ADP + dADP | cytosol | - | ACAD9 | -
(No2) | pmet_HMR_4480 + 6.825e-06 prot_P49748 -> ATP + dAMP | cytosol | - | ACADVL | -
(No3) | 3.5476e-07 prot_Q9Y3D8 + pmet_HMR_4480 -> ATP + dAMP | cytosol | - | AK6 | -
(No4) | pmet_HMR_4480 + 8.0051e-05 prot_O15254 -> ATP + dAMP | cytosol | - | ACOX3 | -
(No5) | 3.5476e-07 prot_P00568 + pmet_HMR_4480 -> ATP + dAMP | cytosol | - | AK1 | -
(No6) | 1.4468e-05 prot_P11310 + pmet_HMR_4480 -> ATP + dAMP | cytosol | - | ACADM | -
(No7) | 3.5476e-07 prot_Q96M32 + pmet_HMR_4480 -> ATP + dAMP | cytosol | - | AK7 | -
(No8) | 3.5476e-07 prot_Q9UIJ7 + pmet_HMR_4480 -> ATP + dAMP | cytosol | - | AK3 | -
(No9) | 2.8637e-08 prot_Q9UKU7 + pmet_HMR_4480 -> ATP + dAMP | cytosol | - | ACAD8 | -
(No10) | 3.5476e-07 prot_Q9Y6K8 + pmet_HMR_4480 -> ATP + dAMP | cytosol | - | AK5 | -
(No11) | 5.5556e-07 prot_Q5TCS8 + pmet_HMR_4480 -> ATP + dAMP | cytosol | - | AK9 | -
(No12) | 3.5476e-07 prot_P27144 + pmet_HMR_4480 -> ATP + dAMP | cytosol | - | AK4 | -
(No13) | 3.5476e-07 prot_Q96MA6 + pmet_HMR_4480 -> ATP + dAMP | cytosol | - | AK8 | -
(No14) | 2.8637e-08 prot_Q9H845 + pmet_HMR_4480 -> ATP + dAMP | cytosol | - | ACAD9 | -
(No2) | 2.7503e-06 prot_P19367 + pmet_HMR_4489 -> dADP + fructose-6-phosphate + H+ | cytosol | - | HK1 | -
(No3) | 2.7503e-06 prot_P52789 + pmet_HMR_4489 -> dADP + fructose-6-phosphate + H+ | cytosol | - | HK2 | -
(No4) | 2.7503e-06 prot_P52790 + pmet_HMR_4489 -> dADP + fructose-6-phosphate + H+ | cytosol | - | HK3 | -
(No2) | 2.3501e-07 prot_P30613 + pmet_HMR_4421 -> dATP + pyruvate | cytosol | - | PKLR | -
(No2) | 2.7503e-06 prot_P19367 + pmet_HMR_4487 -> dADP + glucose-6-phosphate + H+ | cytosol | - | HK1 | -
(No3) | 2.7503e-06 prot_P52789 + pmet_HMR_4487 -> dADP + glucose-6-phosphate + H+ | cytosol | - | HK2 | -
(No4) | 2.7503e-06 prot_P52790 + pmet_HMR_4487 -> dADP + glucose-6-phosphate + H+ | cytosol | - | HK3 | -
(No2) | pmet_HMR_4611 + 0.00095785 prot_P23921 + 0.00095785 prot_P31350 + 0.00095785 prot_Q7LG56 + 0.00095785 prot_P10599 -> dATP + H2O + oxidized thioredoxin | cytosol | - | RRM2B and TXN and RRM1 and RRM2 | -
(arm) | ADP + thioredoxin -> pmet_HMR_4612 | cytosol | - | (RRM2B and TXN2 and RRM1 and RRM2) or (RRM2B and TXN and RRM1 and RRM2) | -
(No1) | 0.00095785 prot_P23921 + 0.00095785 prot_P31350 + 0.00095785 prot_Q7LG56 + 0.00095785 prot_Q99757 + pmet_HMR_4612 -> dADP + H2O + oxidized thioredoxin | cytosol | - | RRM2B and TXN2 and RRM1 and RRM2 | -
(No2) | 0.00095785 prot_P23921 + 0.00095785 prot_P31350 + 0.00095785 prot_Q7LG56 + 0.00095785 prot_P10599 + pmet_HMR_4612 -> dADP + H2O + oxidized thioredoxin | cytosol | - | RRM2B and TXN and RRM1 and RRM2 | -
(arm) | GTP + thioredoxin -> pmet_HMR_4614 | cytosol | - | (RRM2B and TXN2 and RRM1 and RRM2) or (RRM2B and TXN and RRM1 and RRM2) | -
(No1) | 0.00095785 prot_P23921 + 0.00095785 prot_P31350 + 0.00095785 prot_Q7LG56 + 0.00095785 prot_Q99757 + pmet_HMR_4614 -> dGTP + H2O + oxidized thioredoxin | cytosol | - | RRM2B and TXN2 and RRM1 and RRM2 | -
(No2) | 0.00095785 prot_P23921 + 0.00095785 prot_P31350 + 0.00095785 prot_Q7LG56 + 0.00095785 prot_P10599 + pmet_HMR_4614 -> dGTP + H2O + oxidized thioredoxin | cytosol | - | RRM2B and TXN and RRM1 and RRM2 | -
(arm) | GDP + thioredoxin -> pmet_HMR_4615 | cytosol | - | (RRM2B and TXN2 and RRM1 and RRM2) or (RRM2B and TXN and RRM1 and RRM2) | -
(No1) | 0.00095785 prot_P23921 + 0.00095785 prot_P31350 + 0.00095785 prot_Q7LG56 + 0.00095785 prot_Q99757 + pmet_HMR_4615 -> dGDP + H2O + oxidized thioredoxin | cytosol | - | RRM2B and TXN2 and RRM1 and RRM2 | -
(No2) | 0.00095785 prot_P23921 + 0.00095785 prot_P31350 + 0.00095785 prot_Q7LG56 + 0.00095785 prot_P10599 + pmet_HMR_4615 -> dGDP + H2O + oxidized thioredoxin | cytosol | - | RRM2B and TXN and RRM1 and RRM2 | -
(arm) | CTP + thioredoxin -> pmet_HMR_4617 | cytosol | - | (RRM2B and TXN2 and RRM1 and RRM2) or (RRM2B and TXN and RRM1 and RRM2) | -
(No1) | 0.00095785 prot_P23921 + 0.00095785 prot_P31350 + 0.00095785 prot_Q7LG56 + 0.00095785 prot_Q99757 + pmet_HMR_4617 -> dCTP + H2O + oxidized thioredoxin | cytosol | - | RRM2B and TXN2 and RRM1 and RRM2 | -
(No2) | 0.00095785 prot_P23921 + 0.00095785 prot_P31350 + 0.00095785 prot_Q7LG56 + 0.00095785 prot_P10599 + pmet_HMR_4617 -> dCTP + H2O + oxidized thioredoxin | cytosol | - | RRM2B and TXN and RRM1 and RRM2 | -
(arm) | thioredoxin + UTP -> pmet_HMR_4618 | cytosol | - | (RRM2B and TXN2 and RRM1 and RRM2) or (RRM2B and TXN and RRM1 and RRM2) | -
(No1) | 0.00095785 prot_P23921 + 0.00095785 prot_P31350 + 0.00095785 prot_Q7LG56 + 0.00095785 prot_Q99757 + pmet_HMR_4618 -> dUTP + H2O + oxidized thioredoxin | cytosol | - | RRM2B and TXN2 and RRM1 and RRM2 | -
(No2) | 0.00095785 prot_P23921 + 0.00095785 prot_P31350 + 0.00095785 prot_Q7LG56 + 0.00095785 prot_P10599 + pmet_HMR_4618 -> dUTP + H2O + oxidized thioredoxin | cytosol | - | RRM2B and TXN and RRM1 and RRM2 | -
(arm) | CDP + thioredoxin -> pmet_HMR_4619 | cytosol | - | (RRM2B and TXN2 and RRM1 and RRM2) or (RRM2B and TXN and RRM1 and RRM2) | -
(No1) | 0.00095785 prot_P23921 + 0.00095785 prot_P31350 + 0.00095785 prot_Q7LG56 + 0.00095785 prot_Q99757 + pmet_HMR_4619 -> dCDP + H2O + oxidized thioredoxin | cytosol | - | RRM2B and TXN2 and RRM1 and RRM2 | -
(No2) | 0.00095785 prot_P23921 + 0.00095785 prot_P31350 + 0.00095785 prot_Q7LG56 + 0.00095785 prot_P10599 + pmet_HMR_4619 -> dCDP + H2O + oxidized thioredoxin | cytosol | - | RRM2B and TXN and RRM1 and RRM2 | -
(arm) | thioredoxin + UDP -> pmet_HMR_4621 | cytosol | - | (RRM2B and TXN2 and RRM1 and RRM2) or (RRM2B and TXN and RRM1 and RRM2) | -
(No1) | 0.00095785 prot_P23921 + 0.00095785 prot_P31350 + 0.00095785 prot_Q7LG56 + 0.00095785 prot_Q99757 + pmet_HMR_4621 -> dUDP + H2O + oxidized thioredoxin | cytosol | - | RRM2B and TXN2 and RRM1 and RRM2 | -
(No2) | 0.00095785 prot_P23921 + 0.00095785 prot_P31350 + 0.00095785 prot_Q7LG56 + 0.00095785 prot_P10599 + pmet_HMR_4621 -> dUDP + H2O + oxidized thioredoxin | cytosol | - | RRM2B and TXN and RRM1 and RRM2 | -
(No1) | ATP + glutamine + H2O + N-formyl-GAR + 0.0001634 prot_O15067 -> 5-phosphoribosylformylglycinamidine + ADP + glutamate + H+ + Pi | cytosol | - | PFAS | -
(No1) | 5-phosphoribosylformylglycinamidine + ATP + 1.7361e-05 prot_P22102 -> ADP + AIR + 2 H+ + Pi | cytosol | - | GART | -
(reversible) (No1) | AIR + CO2 + 1.462e-05 prot_P22234 -> 5-phosphoribosyl-4-carboxy-5-aminoimidazole + H+ | cytosol | - | PAICS | -
(No1) | 5-phosphoribosyl-4-carboxy-5-aminoimidazole + H+ + 2.0576e-06 prot_P22234 -> AIR + CO2 | cytosol | - | PAICS | -
(No1) | 5-phosphoribosyl-4-carboxy-5-aminoimidazole + aspartate + ATP + 0.00049603 prot_P22234 -> ADP + H+ + Pi + SAICAR | cytosol | - | PAICS | -
(arm) | GTP + uridine -> pmet_HMR_5301 | cytosol | - | UCK1 or UCK2 or UCKL1 | -
(No1) | pmet_HMR_5301 + 8.6806e-05 prot_Q9HA47 -> GDP + H+ + UMP | cytosol | - | UCK1 | -
(No2) | pmet_HMR_5301 + 8.6806e-05 prot_Q9BZX2 -> GDP + H+ + UMP | cytosol | - | UCK2 | -
(No3) | pmet_HMR_5301 + 8.6806e-05 prot_Q9NWZ5 -> GDP + H+ + UMP | cytosol | - | UCKL1 | -
(arm) | ADP-ribose + H2O -> pmet_HMR_7144 | cytosol | - | TRPM2 or NUDT5 or ADPRM or NUDT9 | -
(No1) | pmet_HMR_7144 + 7.9365e-06 prot_O94759 -> AMP + 2 H+ + ribose-5-phosphate | cytosol | - | TRPM2 | -
(No2) | pmet_HMR_7144 + 7.9365e-06 prot_Q9UKK9 -> AMP + 2 H+ + ribose-5-phosphate | cytosol | - | NUDT5 | -
(No3) | pmet_HMR_7144 + 7.9365e-06 prot_Q3LIE5 -> AMP + 2 H+ + ribose-5-phosphate | cytosol | - | ADPRM | -
(No4) | pmet_HMR_7144 + 7.9365e-06 prot_Q9BW91 -> AMP + 2 H+ + ribose-5-phosphate | cytosol | - | NUDT9 | -
(No1) | H2O [peroxisome] + hypoxanthine [peroxisome] + O2 [peroxisome] + 9.2593e-06 prot_P47989 [cytosol] -> H2O2 [peroxisome] + xanthine [peroxisome] | several | - | XDH | -
(No1) | H2O [peroxisome] + NAD+ [peroxisome] + xanthine [peroxisome] + 1.5154e-05 prot_P47989 [cytosol] -> H+ [peroxisome] + NADH [peroxisome] + urate [peroxisome] | several | - | XDH | -
(No1) | H2O [peroxisome] + O2 [peroxisome] + xanthine [peroxisome] + 1.5154e-05 prot_P47989 [cytosol] -> H2O2 [peroxisome] + urate [peroxisome] | several | - | XDH | -
(arm) | ADP + GTP -> pmet_HMR_4016 | cytosol | - | NME1-NME2 or NME3 or NME4 or NME5 or NME7 or NME6 or NME1 or NME2 | -
(No1) | pmet_HMR_4016 + 3.5476e-07 prot_Q13232 -> ATP + GDP | cytosol | - | NME3 | -
(No2) | pmet_HMR_4016 + 3.5476e-07 prot_O00746 -> ATP + GDP | cytosol | - | NME4 | -
(No3) | pmet_HMR_4016 + 1.055e-07 prot_P56597 -> ATP + GDP | cytosol | - | NME5 | -
(No4) | pmet_HMR_4016 + 3.5476e-07 prot_Q9Y5B8 -> ATP + GDP | cytosol | - | NME7 | -
(No5) | pmet_HMR_4016 + 3.5476e-07 prot_O75414 -> ATP + GDP | cytosol | - | NME6 | -
(No6) | pmet_HMR_4016 + 3.5476e-07 prot_P15531 -> ATP + GDP | cytosol | - | NME1 | -
(No7) | pmet_HMR_4016 + 1.055e-07 prot_P22392 -> ATP + GDP | cytosol | - | NME2 | -
(arm) | ADP + GTP -> pmet_HMR_4018 | mitochondria | - | NME1-NME2 or NME3 or NME4 or NME5 or NME7 or NME6 or NME1 or NME2 | -
(No1) | 3.5476e-07 prot_Q13232 [cytosol] + pmet_HMR_4018 [mitochondria] -> ATP [mitochondria] + GDP [mitochondria] | several | - | NME3 | -
(No2) | 3.5476e-07 prot_O00746 [cytosol] + pmet_HMR_4018 [mitochondria] -> ATP [mitochondria] + GDP [mitochondria] | several | - | NME4 | -
(No3) | 1.055e-07 prot_P56597 [cytosol] + pmet_HMR_4018 [mitochondria] -> ATP [mitochondria] + GDP [mitochondria] | several | - | NME5 | -
(No4) | 3.5476e-07 prot_Q9Y5B8 [cytosol] + pmet_HMR_4018 [mitochondria] -> ATP [mitochondria] + GDP [mitochondria] | several | - | NME7 | -
(No5) | 3.5476e-07 prot_O75414 [cytosol] + pmet_HMR_4018 [mitochondria] -> ATP [mitochondria] + GDP [mitochondria] | several | - | NME6 | -
(No6) | 3.5476e-07 prot_P15531 [cytosol] + pmet_HMR_4018 [mitochondria] -> ATP [mitochondria] + GDP [mitochondria] | several | - | NME1 | -
(No7) | 1.055e-07 prot_P22392 [cytosol] + pmet_HMR_4018 [mitochondria] -> ATP [mitochondria] + GDP [mitochondria] | several | - | NME2 | -
(arm) | ADP + dATP -> pmet_HMR_4420 | mitochondria | - | NME1-NME2 or NME3 or NME4 or NME5 or NME7 or NME6 or NME1 or NME2 | -
(No1) | 3.5476e-07 prot_Q13232 [cytosol] + pmet_HMR_4420 [mitochondria] -> ATP [mitochondria] + dADP [mitochondria] | several | - | NME3 | -
(No2) | 3.5476e-07 prot_O00746 [cytosol] + pmet_HMR_4420 [mitochondria] -> ATP [mitochondria] + dADP [mitochondria] | several | - | NME4 | -
(No3) | 1.055e-07 prot_P56597 [cytosol] + pmet_HMR_4420 [mitochondria] -> ATP [mitochondria] + dADP [mitochondria] | several | - | NME5 | -
(No4) | 3.5476e-07 prot_Q9Y5B8 [cytosol] + pmet_HMR_4420 [mitochondria] -> ATP [mitochondria] + dADP [mitochondria] | several | - | NME7 | -
(No5) | 3.5476e-07 prot_O75414 [cytosol] + pmet_HMR_4420 [mitochondria] -> ATP [mitochondria] + dADP [mitochondria] | several | - | NME6 | -
(No6) | 3.5476e-07 prot_P15531 [cytosol] + pmet_HMR_4420 [mitochondria] -> ATP [mitochondria] + dADP [mitochondria] | several | - | NME1 | -
(No7) | 1.055e-07 prot_P22392 [cytosol] + pmet_HMR_4420 [mitochondria] -> ATP [mitochondria] + dADP [mitochondria] | several | - | NME2 | -
(arm) | ADP + dGTP -> pmet_HMR_4572 | mitochondria | - | NME1-NME2 or NME3 or NME4 or NME5 or NME7 or NME6 or NME1 or NME2 | -
(No1) | 3.5476e-07 prot_Q13232 [cytosol] + pmet_HMR_4572 [mitochondria] -> ATP [mitochondria] + dGDP [mitochondria] | several | - | NME3 | -
(No2) | 3.5476e-07 prot_O00746 [cytosol] + pmet_HMR_4572 [mitochondria] -> ATP [mitochondria] + dGDP [mitochondria] | several | - | NME4 | -
(No3) | 1.055e-07 prot_P56597 [cytosol] + pmet_HMR_4572 [mitochondria] -> ATP [mitochondria] + dGDP [mitochondria] | several | - | NME5 | -
(No4) | 3.5476e-07 prot_Q9Y5B8 [cytosol] + pmet_HMR_4572 [mitochondria] -> ATP [mitochondria] + dGDP [mitochondria] | several | - | NME7 | -
(No5) | 3.5476e-07 prot_O75414 [cytosol] + pmet_HMR_4572 [mitochondria] -> ATP [mitochondria] + dGDP [mitochondria] | several | - | NME6 | -
(No6) | 3.5476e-07 prot_P15531 [cytosol] + pmet_HMR_4572 [mitochondria] -> ATP [mitochondria] + dGDP [mitochondria] | several | - | NME1 | -
(No7) | 1.055e-07 prot_P22392 [cytosol] + pmet_HMR_4572 [mitochondria] -> ATP [mitochondria] + dGDP [mitochondria] | several | - | NME2 | -
3'-Nucleotidase (AMP), Lysosomal (arm) | H2O + 3-Adenosine Monophosphate -> pmet_3NTD7l | lysosome | - | ACP3 or ACP5 or ACP2 or ACP6 | -
3'-Nucleotidase (AMP), Lysosomal (No1) | 9.6117e-07 prot_P15309 [cytosol] + pmet_3NTD7l [lysosome] -> adenosine [lysosome] + Pi [lysosome] | several | - | ACP3 | -
3'-Nucleotidase (AMP), Lysosomal (No2) | 1.1574e-06 prot_P13686 [cytosol] + pmet_3NTD7l [lysosome] -> adenosine [lysosome] + Pi [lysosome] | several | - | ACP5 | -
3'-Nucleotidase (AMP), Lysosomal (No3) | 1.1574e-06 prot_P11117 [cytosol] + pmet_3NTD7l [lysosome] -> adenosine [lysosome] + Pi [lysosome] | several | - | ACP2 | -
3'-Nucleotidase (AMP), Lysosomal (No4) | 1.1574e-06 prot_Q9NPH0 [cytosol] + pmet_3NTD7l [lysosome] -> adenosine [lysosome] + Pi [lysosome] | several | - | ACP6 | -
(No1) | H+ + 5-Hydroxy-2-oxo-4-ureido-2,5-dihydro-1H-imidazole-5-carboxylate + 2.0576e-06 prot_A6NGE7 -> allantoin + CO2 | cytosol | - | URAD | -
(reversible) (arm) | AMP + ATP -> pmet_HMR_4002_REV | cytosol | - | AK2 or AK6 or AK1 or AK7 or AK3 or AK5 or AK9 or AK4 or AK8 or TAF9 | -
(reversible) (No1) | 3.1584e-07 prot_P54819 + pmet_HMR_4002_REV -> 2 ADP | cytosol | - | AK2 | -
(reversible) (No2) | 3.1584e-07 prot_Q9Y3D8 + pmet_HMR_4002_REV -> 2 ADP | cytosol | - | AK6 | -
(reversible) (No3) | 3.1584e-07 prot_P00568 + pmet_HMR_4002_REV -> 2 ADP | cytosol | - | AK1 | -
(reversible) (No4) | 3.1584e-07 prot_Q96M32 + pmet_HMR_4002_REV -> 2 ADP | cytosol | - | AK7 | -
(reversible) (No5) | 3.1584e-07 prot_Q9UIJ7 + pmet_HMR_4002_REV -> 2 ADP | cytosol | - | AK3 | -
(reversible) (No6) | 3.1584e-07 prot_Q9Y6K8 + pmet_HMR_4002_REV -> 2 ADP | cytosol | - | AK5 | -
(reversible) (No7) | 5.5556e-07 prot_Q5TCS8 + pmet_HMR_4002_REV -> 2 ADP | cytosol | - | AK9 | -
(reversible) (No8) | 3.1584e-07 prot_P27144 + pmet_HMR_4002_REV -> 2 ADP | cytosol | - | AK4 | -
(reversible) (No9) | 3.1584e-07 prot_Q96MA6 + pmet_HMR_4002_REV -> 2 ADP | cytosol | - | AK8 | -
(reversible) (arm) | AMP + ATP -> pmet_HMR_4004_REV | mitochondria | - | AK2 or AK6 or AK1 or AK7 or AK3 or AK5 or AK9 or AK4 or AK8 or TAF9 | -
(reversible) (No1) | 3.1584e-07 prot_P54819 [cytosol] + pmet_HMR_4004_REV [mitochondria] -> 2 ADP [mitochondria] | several | - | AK2 | -
(reversible) (No2) | 3.1584e-07 prot_Q9Y3D8 [cytosol] + pmet_HMR_4004_REV [mitochondria] -> 2 ADP [mitochondria] | several | - | AK6 | -
(reversible) (No3) | 3.1584e-07 prot_P00568 [cytosol] + pmet_HMR_4004_REV [mitochondria] -> 2 ADP [mitochondria] | several | - | AK1 | -
(reversible) (No4) | 3.1584e-07 prot_Q96M32 [cytosol] + pmet_HMR_4004_REV [mitochondria] -> 2 ADP [mitochondria] | several | - | AK7 | -
(reversible) (No5) | 3.1584e-07 prot_Q9UIJ7 [cytosol] + pmet_HMR_4004_REV [mitochondria] -> 2 ADP [mitochondria] | several | - | AK3 | -
(reversible) (No6) | 3.1584e-07 prot_Q9Y6K8 [cytosol] + pmet_HMR_4004_REV [mitochondria] -> 2 ADP [mitochondria] | several | - | AK5 | -
(reversible) (No7) | 5.5556e-07 prot_Q5TCS8 [cytosol] + pmet_HMR_4004_REV [mitochondria] -> 2 ADP [mitochondria] | several | - | AK9 | -
(reversible) (No8) | 3.1584e-07 prot_P27144 [cytosol] + pmet_HMR_4004_REV [mitochondria] -> 2 ADP [mitochondria] | several | - | AK4 | -
(reversible) (No9) | 3.1584e-07 prot_Q96MA6 [cytosol] + pmet_HMR_4004_REV [mitochondria] -> 2 ADP [mitochondria] | several | - | AK8 | -
(reversible) (arm) | ATP + GDP -> pmet_HMR_4016_REV | cytosol | - | NME1-NME2 or NME3 or NME4 or NME5 or NME7 or NME6 or NME1 or NME2 | -
(reversible) (No1) | 3.1584e-07 prot_Q13232 + pmet_HMR_4016_REV -> ADP + GTP | cytosol | - | NME3 | -
(reversible) (No2) | 3.1584e-07 prot_O00746 + pmet_HMR_4016_REV -> ADP + GTP | cytosol | - | NME4 | -
(reversible) (No3) | 3.1584e-07 prot_P56597 + pmet_HMR_4016_REV -> ADP + GTP | cytosol | - | NME5 | -
(reversible) (No4) | 3.1584e-07 prot_Q9Y5B8 + pmet_HMR_4016_REV -> ADP + GTP | cytosol | - | NME7 | -
(reversible) (No5) | 3.1584e-07 prot_O75414 + pmet_HMR_4016_REV -> ADP + GTP | cytosol | - | NME6 | -
(reversible) (No6) | 3.1584e-07 prot_P15531 + pmet_HMR_4016_REV -> ADP + GTP | cytosol | - | NME1 | -
(reversible) (No7) | 3.1584e-07 prot_P22392 + pmet_HMR_4016_REV -> ADP + GTP | cytosol | - | NME2 | -
(reversible) (arm) | ATP + GDP -> pmet_HMR_4018_REV | mitochondria | - | NME1-NME2 or NME3 or NME4 or NME5 or NME7 or NME6 or NME1 or NME2 | -
(reversible) (No1) | 3.1584e-07 prot_Q13232 [cytosol] + pmet_HMR_4018_REV [mitochondria] -> ADP [mitochondria] + GTP [mitochondria] | several | - | NME3 | -
(reversible) (No2) | 3.1584e-07 prot_O00746 [cytosol] + pmet_HMR_4018_REV [mitochondria] -> ADP [mitochondria] + GTP [mitochondria] | several | - | NME4 | -
(reversible) (No3) | 3.1584e-07 prot_P56597 [cytosol] + pmet_HMR_4018_REV [mitochondria] -> ADP [mitochondria] + GTP [mitochondria] | several | - | NME5 | -
(reversible) (No4) | 3.1584e-07 prot_Q9Y5B8 [cytosol] + pmet_HMR_4018_REV [mitochondria] -> ADP [mitochondria] + GTP [mitochondria] | several | - | NME7 | -
(reversible) (No5) | 3.1584e-07 prot_O75414 [cytosol] + pmet_HMR_4018_REV [mitochondria] -> ADP [mitochondria] + GTP [mitochondria] | several | - | NME6 | -
(reversible) (No6) | 3.1584e-07 prot_P15531 [cytosol] + pmet_HMR_4018_REV [mitochondria] -> ADP [mitochondria] + GTP [mitochondria] | several | - | NME1 | -
(reversible) (No7) | 3.1584e-07 prot_P22392 [cytosol] + pmet_HMR_4018_REV [mitochondria] -> ADP [mitochondria] + GTP [mitochondria] | several | - | NME2 | -
(arm) | glucose + ITP -> pmet_HMR_4486 | cytosol | - | HKDC1 or HK1 or HK2 or HK3 | -
(No1) | 2.7503e-06 prot_Q2TB90 + pmet_HMR_4486 -> glucose-6-phosphate + H+ + IDP | cytosol | - | HKDC1 | -
(reversible) (arm) | ATP + IDP -> pmet_HMR_4291_REV | cytosol | - | NME1-NME2 or NME3 or NME4 or NME5 or NME7 or NME6 or NME1 or NME2 | -
(reversible) (No1) | 3.1584e-07 prot_Q13232 + pmet_HMR_4291_REV -> ADP + ITP | cytosol | - | NME3 | -
(arm) | fructose + ITP -> pmet_HMR_4488 | cytosol | - | HKDC1 or HK1 or HK2 or HK3 | -
(No1) | 2.7503e-06 prot_Q2TB90 + pmet_HMR_4488 -> fructose-6-phosphate + H+ + IDP | cytosol | - | HKDC1 | -
(No2) | 2.7503e-06 prot_P19367 + pmet_HMR_4488 -> fructose-6-phosphate + H+ + IDP | cytosol | - | HK1 | -
(No3) | 2.7503e-06 prot_P52789 + pmet_HMR_4488 -> fructose-6-phosphate + H+ + IDP | cytosol | - | HK2 | -
(No4) | 2.7503e-06 prot_P52790 + pmet_HMR_4488 -> fructose-6-phosphate + H+ + IDP | cytosol | - | HK3 | -
(arm) | ITP + mannose -> pmet_HMR_4492 | cytosol | - | HKDC1 or HK1 or HK2 or HK3 | -
(No1) | 2.7503e-06 prot_Q2TB90 + pmet_HMR_4492 -> H+ + IDP + mannose-6-phosphate | cytosol | - | HKDC1 | -
(No2) | 2.7503e-06 prot_P19367 + pmet_HMR_4492 -> H+ + IDP + mannose-6-phosphate | cytosol | - | HK1 | -
(No3) | 2.7503e-06 prot_P52789 + pmet_HMR_4492 -> H+ + IDP + mannose-6-phosphate | cytosol | - | HK2 | -
(No4) | 2.7503e-06 prot_P52790 + pmet_HMR_4492 -> H+ + IDP + mannose-6-phosphate | cytosol | - | HK3 | -
(arm) | glucosamine + ITP -> pmet_HMR_4495 | cytosol | - | HKDC1 or HK1 or HK2 or HK3 | -
(No1) | 2.7503e-06 prot_Q2TB90 + pmet_HMR_4495 -> glucosamine-6-phosphate + H+ + IDP | cytosol | - | HKDC1 | -
(No2) | 2.7503e-06 prot_P19367 + pmet_HMR_4495 -> glucosamine-6-phosphate + H+ + IDP | cytosol | - | HK1 | -
(No3) | 2.7503e-06 prot_P52789 + pmet_HMR_4495 -> glucosamine-6-phosphate + H+ + IDP | cytosol | - | HK2 | -
(No4) | 2.7503e-06 prot_P52790 + pmet_HMR_4495 -> glucosamine-6-phosphate + H+ + IDP | cytosol | - | HK3 | -
(arm) | ADP + ITP -> pmet_HMR_4291 | cytosol | - | NME1-NME2 or NME3 or NME4 or NME5 or NME7 or NME6 or NME1 or NME2 | -
(No1) | 3.5476e-07 prot_Q13232 + pmet_HMR_4291 -> ATP + IDP | cytosol | - | NME3 | -
(No2) | 3.5476e-07 prot_O00746 + pmet_HMR_4291 -> ATP + IDP | cytosol | - | NME4 | -
(No3) | 1.055e-07 prot_P56597 + pmet_HMR_4291 -> ATP + IDP | cytosol | - | NME5 | -
(No4) | 3.5476e-07 prot_Q9Y5B8 + pmet_HMR_4291 -> ATP + IDP | cytosol | - | NME7 | -
(No5) | 3.5476e-07 prot_O75414 + pmet_HMR_4291 -> ATP + IDP | cytosol | - | NME6 | -
(No6) | 3.5476e-07 prot_P15531 + pmet_HMR_4291 -> ATP + IDP | cytosol | - | NME1 | -
(No7) | 1.055e-07 prot_P22392 + pmet_HMR_4291 -> ATP + IDP | cytosol | - | NME2 | -
(reversible) (No2) | 3.1584e-07 prot_O00746 + pmet_HMR_4291_REV -> ADP + ITP | cytosol | - | NME4 | -
(reversible) (No3) | 3.1584e-07 prot_P56597 + pmet_HMR_4291_REV -> ADP + ITP | cytosol | - | NME5 | -
(reversible) (No4) | 3.1584e-07 prot_Q9Y5B8 + pmet_HMR_4291_REV -> ADP + ITP | cytosol | - | NME7 | -
(reversible) (No5) | 3.1584e-07 prot_O75414 + pmet_HMR_4291_REV -> ADP + ITP | cytosol | - | NME6 | -
(reversible) (No6) | 3.1584e-07 prot_P15531 + pmet_HMR_4291_REV -> ADP + ITP | cytosol | - | NME1 | -
(reversible) (No7) | 3.1584e-07 prot_P22392 + pmet_HMR_4291_REV -> ADP + ITP | cytosol | - | NME2 | -
(No2) | 2.7503e-06 prot_P19367 + pmet_HMR_4486 -> glucose-6-phosphate + H+ + IDP | cytosol | - | HK1 | -
(No3) | 2.7503e-06 prot_P52789 + pmet_HMR_4486 -> glucose-6-phosphate + H+ + IDP | cytosol | - | HK2 | -
(No4) | 2.7503e-06 prot_P52790 + pmet_HMR_4486 -> glucose-6-phosphate + H+ + IDP | cytosol | - | HK3 | -
(arm) | H2O2 + urate -> pmet_HMR_6603 | extracellular | - | PRDX6 or EPX or PXDN or PXDNL or LPO | -
(No1) | 6.4152e-06 prot_P30041 [cytosol] + pmet_HMR_6603 [extracellular] -> alloxan [extracellular] + 2 H+ [extracellular] + urea [extracellular] | several | - | PRDX6 | -
(reversible) (arm) | alloxan + 2 H+ + urea -> pmet_HMR_6603_REV | extracellular | - | PRDX6 or EPX or PXDN or PXDNL or LPO | -
(reversible) (No1) | 6.4152e-06 prot_P30041 [cytosol] + pmet_HMR_6603_REV [extracellular] -> H2O2 [extracellular] + urate [extracellular] | several | - | PRDX6 | -
(reversible) (No2) | 2.0425e-05 prot_P11678 [cytosol] + pmet_HMR_6603_REV [extracellular] -> H2O2 [extracellular] + urate [extracellular] | several | - | EPX | -
(reversible) (No3) | 2.0425e-05 prot_Q92626 [cytosol] + pmet_HMR_6603_REV [extracellular] -> H2O2 [extracellular] + urate [extracellular] | several | - | PXDN | -
(reversible) (No4) | 2.0425e-05 prot_A1KZ92 [cytosol] + pmet_HMR_6603_REV [extracellular] -> H2O2 [extracellular] + urate [extracellular] | several | - | PXDNL | -
(reversible) (No5) | 2.0425e-05 prot_P22079 [cytosol] + pmet_HMR_6603_REV [extracellular] -> H2O2 [extracellular] + urate [extracellular] | several | - | LPO | -
(No2) | 2.0425e-05 prot_P11678 [cytosol] + pmet_HMR_6603 [extracellular] -> alloxan [extracellular] + 2 H+ [extracellular] + urea [extracellular] | several | - | EPX | -
(No3) | 2.0425e-05 prot_Q92626 [cytosol] + pmet_HMR_6603 [extracellular] -> alloxan [extracellular] + 2 H+ [extracellular] + urea [extracellular] | several | - | PXDN | -
(No4) | 2.0425e-05 prot_A1KZ92 [cytosol] + pmet_HMR_6603 [extracellular] -> alloxan [extracellular] + 2 H+ [extracellular] + urea [extracellular] | several | - | PXDNL | -
(No5) | 2.0425e-05 prot_P22079 [cytosol] + pmet_HMR_6603 [extracellular] -> alloxan [extracellular] + 2 H+ [extracellular] + urea [extracellular] | several | - | LPO | -
Peroxidase (No1) | H2O2 [nucleus] + urate [nucleus] + 8.6806e-07 prot_P05164 [cytosol] -> 2 H+ [nucleus] + urea [nucleus] + alloxan [nucleus] | several | - | MPO | -
Peroxidase (reversible) (No1) | 2 H+ [nucleus] + urea [nucleus] + alloxan [nucleus] + 8.6806e-07 prot_P05164 [cytosol] -> H2O2 [nucleus] + urate [nucleus] | several | - | MPO | -

Subsystem: Purine metabolism